Organism: Homo sapiens

Components:
- P2RY10 (Putative P2Y purinoceptor 10, UniProt O00398)
- HSD17B7 (3-keto-steroid reductase/17-beta-hydroxysteroid dehydrogenase 7, UniProt P56937)
- ABHD17C (Alpha/beta hydrolase domain-containing protein 17C, UniProt Q6PCB6)

hu.MAP: huMAP3_00434.1
Evidence: machine learning method evidence used in automatic assertion (ECO:0008004)

Complex: Predicted complex ABHD17C-HSD17B7-P2RY10
Complex Portal accession: CPX-25039